# Citrate cycle (TCA cycle) - Oxyura jamaicensis (ruddy duck)
KEGG pathway oja00020
Organism: Oxyura jamaicensis (ruddy duck) (Eukaryotes > Animals > Birds > Anseriformes)
The steps and any description are KEGG's general ones. This genome's genes are matched to them by orthology.
Only part of this genome's gene assignments is listed here.
Class: Metabolism > Carbohydrate metabolism

The citrate cycle (TCA cycle, Krebs cycle) is an important aerobic pathway for the final steps of the oxidation of carbohydrates and fatty acids. The cycle starts with acetyl-CoA, the activated form of acetate, derived from glycolysis and pyruvate oxidation for carbohydrates and from beta oxidation of fatty acids. The two-carbon acetyl group in acetyl-CoA is transferred to the four-carbon compound of oxaloacetate to form the six-carbon compound of citrate. In a series of reactions two carbons in citrate are oxidized to CO2 and the reaction pathway supplies NADH for use in the oxidative phosphorylation and other metabolic processes. The pathway also supplies important precursor metabolites including 2-oxoglutarate. At the end of the cycle the remaining four-carbon part is transformed back to oxaloacetate. According to the genome sequence data, many organisms seem to lack genes for the full cycle, but contain genes for specific segments.

## Citrate cycle, first carbon oxidation, oxaloacetate => 2-oxoglutarate (module M00010, complete in this genome)
Step 1: Oxaloacetate + Acetyl-CoA <=> Citrate. Citrate + CoA <=> Acetyl-CoA + H2O + Oxaloacetate (R00351, EC 2.3.3.1). Catalysed by citrate synthase: CS (118158648).
Step 2: Citrate <=> Isocitrate. Reaction R01325 then R01900 or R01324.
Step 3: Isocitrate => 2-Oxoglutarate. Isocitrate + NADP+ <=> Oxalosuccinate + NADPH + H+ (R01899, EC 1.1.1.42). Catalysed by isocitrate dehydrogenase: IDH2 (118157736), IDH1 (118169735). Then: Oxalosuccinate <=> 2-Oxoglutarate + CO2 (R00268, EC 1.1.1.42). Catalysed by isocitrate dehydrogenase: IDH2, IDH1. Alternatively: Isocitrate + NADP+ <=> 2-Oxoglutarate + CO2 + NADPH + H+ (R00267, EC 1.1.1.42). Catalysed by isocitrate dehydrogenase: IDH2, IDH1. Alternatively: Isocitrate + NAD+ <=> 2-Oxoglutarate + CO2 + NADH + H+ (R00709, EC 1.1.1.41). Catalysed by isocitrate dehydrogenase (NAD+): IDH3B (118157197), IDH3A (118171930).

## Pyruvate oxidation, pyruvate => acetyl-CoA (module M00307, complete in this genome)
Step 1: Pyruvate + Thiamin diphosphate => 2-(alpha-Hydroxyethyl)thiamine diphosphate. Pyruvate + Thiamin diphosphate <=> 2-(alpha-Hydroxyethyl)thiamine diphosphate + CO2 (R00014, EC 1.2.4.1). Catalysed by pyruvate dehydrogenase E1 component subunit alpha: PDHA1 (118164401); pyruvate dehydrogenase E1 component subunit beta: PDHB (118173445).
Step 2: 2-(alpha-Hydroxyethyl)thiamine diphosphate + Enzyme N6-(lipoyl)lysine <=> [Dihydrolipoyllysine-residue acetyltransferase] S-acetyldihydrolipoyllysine + Thiamin diphosphate (R03270, EC 1.2.4.1). Catalysed by pyruvate dehydrogenase E1 component subunit alpha: PDHA1; pyruvate dehydrogenase E1 component subunit beta: PDHB.
Step 3: [Dihydrolipoyllysine-residue acetyltransferase] S-acetyldihydrolipoyllysine <=> Acetyl-CoA + Enzyme N6-(dihydrolipoyl)lysine. Acetyl-CoA + Enzyme N6-(dihydrolipoyl)lysine <=> CoA + [Dihydrolipoyllysine-residue acetyltransferase] S-acetyldihydrolipoyllysine (R02569, EC 2.3.1.12). Catalysed by pyruvate dehydrogenase E2 component (dihydrolipoyllysine-residue acetyltransferase): DLAT (118177857).
Alternative to steps 1-3: Pyruvate => Acetyl-CoA. Pyruvate + CoA + NAD+ <=> Acetyl-CoA + CO2 + NADH + H+ (R00209, EC 1.2.1.104). Catalysed by pyruvate dehydrogenase E1 component subunit alpha: PDHA1; pyruvate dehydrogenase E1 component subunit beta: PDHB; dihydrolipoyl dehydrogenase: DLD (118160759); pyruvate dehydrogenase E2 component (dihydrolipoyllysine-residue acetyltransferase): DLAT.
Step 4: Enzyme N6-(dihydrolipoyl)lysine <=> Enzyme N6-(lipoyl)lysine. Enzyme N6-(dihydrolipoyl)lysine + NAD+ <=> Enzyme N6-(lipoyl)lysine + NADH + H+ (R07618, EC 1.8.1.4). Catalysed by dihydrolipoyl dehydrogenase: DLD.

## Citrate cycle (TCA cycle, Krebs cycle) (module M00009, partly present)
Step 1: Acetyl-CoA + Oxaloacetate <=> Citrate. Reaction R00351 (CS), as in step 1 of module M00010.
Step 2: Citrate <=> Isocitrate. Reaction R01325 then R01900 or R01324.
Step 3: Isocitrate => 2-Oxoglutarate. Reaction R01899 (IDH2, IDH1), as in step 3 of module M00010. Then: Reaction R00268 (IDH2, IDH1), as in step 3 of module M00010. Alternatively: Reaction R00267 (IDH2, IDH1), as in step 3 of module M00010. Alternatively: Reaction R00709 (IDH3B, IDH3A), as in step 3 of module M00010.
Step 4: 2-Oxoglutarate + Enzyme N6-(lipoyl)lysine => [Dihydrolipoyllysine-residue succinyltransferase] S-succinyldihydrolipoyllysine. 2-Oxoglutarate + Thiamin diphosphate <=> 3-Carboxy-1-hydroxypropyl-ThPP + CO2 (R00621, EC 1.2.4.2). Catalysed by 2-oxoglutarate dehydrogenase E1 component: OGDHL (118169057), OGDH (118177404). Then: 3-Carboxy-1-hydroxypropyl-ThPP + Enzyme N6-(lipoyl)lysine <=> [Dihydrolipoyllysine-residue succinyltransferase] S-succinyldihydrolipoyllysine + Thiamin diphosphate (R03316, EC 1.2.4.2). Catalysed by 2-oxoglutarate dehydrogenase E1 component: OGDHL, OGDH. Alternatively: 2-Oxoglutarate + Enzyme N6-(lipoyl)lysine <=> [Dihydrolipoyllysine-residue succinyltransferase] S-succinyldihydrolipoyllysine + CO2 (R01700, EC 1.2.4.2). Catalysed by 2-oxoglutarate dehydrogenase E1 component: OGDHL, OGDH.
Step 5: [Dihydrolipoyllysine-residue succinyltransferase] S-succinyldihydrolipoyllysine <=> Succinyl-CoA + Enzyme N6-(dihydrolipoyl)lysine. Succinyl-CoA + Enzyme N6-(dihydrolipoyl)lysine <=> CoA + [Dihydrolipoyllysine-residue succinyltransferase] S-succinyldihydrolipoyllysine (R02570, EC 2.3.1.61). Catalysed by 2-oxoglutarate dehydrogenase E2 component (dihydrolipoamide succinyltransferase): DLST (118167906).
Step 6: Enzyme N6-(dihydrolipoyl)lysine <=> Enzyme N6-(lipoyl)lysine. Reaction R07618 (DLD), as in step 4 of module M00307.
Step 7: Succinyl-CoA <=> Succinate. GTP + Succinate + CoA <=> GDP + Orthophosphate + Succinyl-CoA (R00432, EC 6.2.1.4). Catalysed by succinyl-CoA synthetase alpha subunit: SUCLG1 (118166379); succinyl-CoA synthetase beta subunit: SUCLA2 (118165068), SUCLG2 (118173300). Alternatively: ITP + Succinate + CoA <=> IDP + Orthophosphate + Succinyl-CoA (R00727, EC 6.2.1.4). Catalysed by succinyl-CoA synthetase alpha subunit: SUCLG1; succinyl-CoA synthetase beta subunit: SUCLA2, SUCLG2.
Step 8: Succinate <=> Fumarate. Quinone + Succinate <=> Hydroquinone + Fumarate (R02164, EC 1.3.5.1). Catalysed by succinate dehydrogenase (ubiquinone) cytochrome b560 subunit: SDHC (118159952).
Step 9: Fumarate <=> (S)-Malate. (S)-Malate <=> Fumarate + H2O (R01082, EC 4.2.1.2). Catalysed by fumarate hydratase, class II: FH (118161811).
Step 10: (S)-Malate <=> Oxaloacetate. (S)-Malate + NAD+ <=> Oxaloacetate + NADH + H+ (R00342, EC 1.1.1.37). Catalysed by malate dehydrogenase: MDH1 (118165365); malate dehydrogenase: MDH2 (118176289).

## Further reactions
Acetyl-CoA + Oxaloacetate <=> Citrate. ATP + Citrate + CoA <=> ADP + Orthophosphate + Acetyl-CoA + Oxaloacetate (R00352, EC 2.3.3.8). Catalysed by ATP citrate (pro-S)-lyase: ACLY (118178783).
Oxaloacetate => Phosphoenolpyruvate. GTP + Oxaloacetate <=> GDP + Phosphoenolpyruvate + CO2 (R00431, EC 4.1.1.32). Catalysed by phosphoenolpyruvate carboxykinase (GTP): PCK1 (118176613).
Oxaloacetate => Phosphoenolpyruvate. ITP + Oxaloacetate <=> IDP + Phosphoenolpyruvate + CO2 (R00726, EC 4.1.1.32). Catalysed by phosphoenolpyruvate carboxykinase (GTP): PCK1.

## Modules complete in this genome
Citrate cycle, first carbon oxidation, oxaloacetate => 2-oxoglutarate (M00010)
Gluconeogenesis, oxaloacetate => fructose-6P (M00003)
Pyruvate oxidation, pyruvate => acetyl-CoA (M00307)
